Organism: Citrus sinensis. Proteins placed by automatic annotation (unreviewed entries).

Member: aldose 1-epimerase (EC 5.1.3.3). Genes: CISIN_1g019518mg (A0A067E0J6), CISIN_1g017992mg (A0A067FYT7), CISIN_1g043310mg (A0A067G918)
  alpha-D-glucose = beta-D-glucose [RHEA:10264]
Member: hexokinase (EC 2.7.1.1). Genes: CISIN_1g010895mg (A0A067FKC2)
  a D-hexose + ATP = a D-hexose 6-phosphate + ADP + H(+) [RHEA:22740]
Member: hexokinase (EC 2.7.1.1). Genes: Q9FVD3, CISIN_1g010895mg (A0A067FGR5)
  a D-hexose + ATP = a D-hexose 6-phosphate + ADP + H(+) [RHEA:22740]
  D-fructose + ATP = D-fructose 6-phosphate + ADP + H(+) [RHEA:16125]
Other members. Genes: CISIN_1g0104562mg (A0A067E5E1), CISIN_1g0115052mg (A0A067E9D9), CISIN_1g021840mg (A0A067EIP7), CISIN_1g010895mg (A0A067FGV1), CISIN_1g0479222mg (A0A067GAU0), CISIN_1g038487mg (A0A067GJD7), CISIN_1g011283mg (A0A067GZ31)

Pathway: hexose metabolism (carbohydrate metabolism) in Citrus sinensis.
